Pyridoxine 5'-phosphate biosynthesis in Streptomyces griseomycini

Class: Cofactor biosynthesis. Proteins placed by automatic annotation (unreviewed entries).

Sub-pathway: pyridoxine 5'-phosphate from D-erythrose 4-phosphate
Step 3 of 5: phosphoserine transaminase (EC 2.6.1.52). Genes: serC (FHS37_004344, A0A7W7M1F7)
  O-phospho-L-serine + 2-oxoglutarate = 3-phosphooxypyruvate + L-glutamate [RHEA:14329]
  4-(phosphooxy)-L-threonine + 2-oxoglutarate = (R)-3-hydroxy-2-oxo-4-phosphooxybutanoate + L-glutamate [RHEA:16573]
